# Cell wall organisation > cell wall proteins > hydroxyproline-rich glycoprotein activities > extensin activities > extensin glycosylation > extensin serine O-alpha-galactosyltransferase

Organism: Punica granatum
Source: MapMan bin assignment (PLAZA 5.0)

Genes assigned to this bin (1):
- PGR083G2241

Identifier: 21.4.1.3.3.1
Parent bin: Cell wall organisation > cell wall proteins > hydroxyproline-rich glycoprotein activities > extensin activities > extensin glycosylation
